Propanoate degradation in Polynucleobacter asymbioticus QLW-P1DMWA-1

Class: Organic acid metabolism. Proteins placed by automatic annotation (unreviewed entries).

Member: aconitate hydratase (EC 4.2.1.3); 2-methylisocitrate dehydratase (EC 4.2.1.99). Genes: Pnuc_0942 (A4SXE4)
  citrate = D-threo-isocitrate [RHEA:10336]
  (2S,3R)-3-hydroxybutane-1,2,3-tricarboxylate = 2-methyl-cis-aconitate + H2O [RHEA:17941]
